Fatty acid beta-oxidation in Mariprofundus micogutta

Class: Lipid metabolism. Proteins placed by automatic annotation (unreviewed entries).

Member: long-chain-acyl-CoA dehydrogenase (EC 1.3.8.8); medium-chain acyl-CoA dehydrogenase (EC 1.3.8.7). Genes: MMIC_P0304 (A0A1L8CKE6)
  a long-chain 2,3-saturated fatty acyl-CoA + oxidized [electron-transfer flavoprotein] + H(+) = a long-chain (2E)-enoyl-CoA + reduced [electron-transfer flavoprotein] [RHEA:17721]
  a medium-chain 2,3-saturated fatty acyl-CoA + oxidized [electron-transfer flavoprotein] + H(+) = a medium-chain (2E)-enoyl-CoA + reduced [electron-transfer flavoprotein] [RHEA:14477]
Member: 3-hydroxyacyl-CoA dehydrogenase (EC 1.1.1.35). Genes: MMIC_P0392 (A0A1L8CKK4)
  a (3S)-3-hydroxyacyl-CoA + NAD(+) = a 3-oxoacyl-CoA + NADH + H(+) [RHEA:22432]
